Organism: Beta vulgaris subsp. vulgaris
Source: MapMan bin assignment (MapMan store resource 534)

Cyt-P450 hydroxylase electron supply (2):
bv1_020220_oaat, bv8_198620_mxzc

P-coumaroyl shikimate/quinate 3'-hydroxylase (1):
bv2_042320_hmfn

Caffeoyl-CoA 3-O-methyltransferase (5):
bv_004760_funr, bv6_150930_istk, bv9_216210_yetr, bv_004790_dsst, bv2_030450_ocqz

Cinnamoyl-CoA reductase (1):
bv9_223090_jjqj

Caffeic acid O-methyltransferase (1):
bv3_050950_psgw

Cinnamyl-alcohol dehydrogenase (1):
bv9_223800_wcua

Cyt-P450 hydroxylase scaffold protein (5):
bv2_029570_ksxo, bv3_066760_zsrp, bv9_203660_eijp, bv_034380_izxs, bv2_044240_fymw

MapMan bin: Cell wall organisation > lignin > monolignol biosynthesis
Identifier: 21.6.1
Parent bin: Cell wall organisation > lignin
Child terms with annotated genes: Cell wall organisation > lignin > monolignol biosynthesis > Cyt-P450 hydroxylase electron supply (2); Cell wall organisation > lignin > monolignol biosynthesis > p-coumaroyl shikimate/quinate 3'-hydroxylase (C3'H) (1); Cell wall organisation > lignin > monolignol biosynthesis > caffeoyl-CoA 3-O-methyltransferase (CCoA-OMT) (5); Cell wall organisation > lignin > monolignol biosynthesis > cinnamoyl-CoA reductase (CCR) (1); Cell wall organisation > lignin > monolignol biosynthesis > caffeic acid O-methyltransferase (COMT) (1); Cell wall organisation > lignin > monolignol biosynthesis > cinnamyl-alcohol dehydrogenase (1); Cell wall organisation > lignin > monolignol biosynthesis > Cyt-P450 hydroxylase scaffold protein (MSBP) (5)
